# Sp_112730_pauf targets

Organism: Spinacia oleracea
Source: PlantRegMap
Method: promoter scan with the factor's binding motif, no further support

Genes with the motif in their promoter (769):
Sp_000231z7, Sp_000940_nrxn, Sp_002430_koor, Sp_002480_fihh, Sp_002920_fdyn, Sp_003670_wtmq, Sp_003890_eyta, Sp_004320_wzsh, Sp_005331z179, Sp_005331z183, Sp_005331z184, Sp_005331z189, Sp_005331z221, Sp_005341z232, Sp_005341z233, Sp_005341z234, Sp_005341z235, Sp_005341z266, Sp_005341z270, Sp_005341z271, Sp_005341z275, Sp_005341z282, Sp_005341z283, Sp_005351z291, Sp_005351z292,
Sp_005351z313, Sp_005351z314, Sp_005351z321, Sp_005351z338, Sp_005351z363, Sp_005351z365, Sp_006650_tmnf, Sp_006950_gnmq, Sp_007001z430, Sp_007280_ztct, Sp_007690_zxxr, Sp_008740_hruy, Sp_009790_nari, Sp_010291z538, Sp_010470_qjmi, Sp_011310_nidt, Sp_011880_oone, Sp_012080_qfkp, Sp_013610_mgid, Sp_015480_czha, Sp_015530_cfxu, Sp_016271z735, Sp_017040_jdwf, Sp_017470_eqfy, Sp_019380_owgm,
Sp_022160_rjwd, Sp_022850_umkr, Sp_023600_njpc, Sp_028010_rtnx, Sp_028950_mwyr, Sp_029400_uopx, Sp_029810_xuga, Sp_031410_prpq, Sp_032010_yuqs, Sp_034120_aign, Sp_034161z1265, Sp_034161z1266, Sp_034161z1287, Sp_034161z1289, Sp_034161z1290, Sp_034161z1292, Sp_034161z1299, Sp_034161z1300, Sp_034161z1305, Sp_034161z1306, Sp_034161z1308, Sp_034161z1309, Sp_034161z1316, Sp_034161z1317, Sp_034161z1319,
Sp_034590_awgs, Sp_035190_sjpe, Sp_036940_aroi, Sp_038000_ftpx, Sp_040440_ikcn, Sp_041540_gotc, Sp_041620_oczs, Sp_044921z1692, Sp_047330_otrr, Sp_047520_tqsm, Sp_048110_xhda, Sp_049000_pzzw, Sp_049130_xjxi, Sp_051471z1873, Sp_051900_iikq, Sp_053051z1921, Sp_053090_gkfc, Sp_054820_cjoo, Sp_055440_soxn, Sp_059160_pmde, Sp_059770_wxyt, Sp_060450_epdu, Sp_062450_shtp, Sp_063090_jhxo, Sp_065221z2308,
Sp_065871z2326, Sp_066600_xfia, Sp_069030_yxfm, Sp_072300_ytmm, Sp_074180_ieso, Sp_074761z2603, Sp_075281z2644, Sp_075281z2645, Sp_077340_xxuf, Sp_078990_tykx, Sp_079870_drhc, Sp_080320_atmm, Sp_081601z2869, Sp_081601z2871, Sp_081601z2872, Sp_081601z2873, Sp_081601z2878, Sp_081990_ffgm, Sp_083461z2950, Sp_083461z2960, Sp_083461z2962, Sp_083461z2964, Sp_083461z2965, Sp_083760_gqey, Sp_085781z3039,
Sp_085991z3052, Sp_085991z3053, Sp_088080_swuu, Sp_088350_spyx, Sp_088570_emgx, Sp_089750_scwm, Sp_089780_pzug, Sp_090271z3178, Sp_091111z3232, Sp_091950_mfaa, Sp_092311z3266, Sp_092311z3279, Sp_092311z3288, Sp_092590_uzor, Sp_092650_qqre, Sp_094160_kfsk, Sp_096120_sdiz, Sp_096680_knot, Sp_098120_kycr, Sp_099970_geyg, Sp_100410_hxyt, Sp_100530_woqq, Sp_101691z3683, Sp_102790_ycox, Sp_103730_zsyy,
Sp_105660_yimz, Sp_106240_kgmy, Sp_106960_wryi, Sp_107211z3900, Sp_107981z3988, Sp_107981z3990, Sp_109100_qdsk, Sp_110400_xahe, Sp_110750_ntwt, Sp_111021z4139, Sp_111021z4140, Sp_111021z4166, Sp_111021z4169, Sp_111521z4203, Sp_112571z4250, Sp_112571z4259, Sp_113191z4296, Sp_114110_jfru, Sp_114160_oiaw, Sp_115131z4387, Sp_115910_aqde, Sp_116941z4454, Sp_117361z4466, Sp_117400_smoi, Sp_117660_nyhg,
Sp_118460_hzpf, Sp_119230_rfqm, Sp_119501z4541, Sp_120040_icti, Sp_120050_eksz, Sp_120201z4575, Sp_120911z4599, Sp_121730_ewts, Sp_122340_dxwh, Sp_125591z4756, Sp_126570_ioem, Sp_126691z4811, Sp_128160_nrqt, Sp_129240_ocpq, Sp_130110_cnzs, Sp_130301z4959, Sp_130741z4980, Sp_132930_yeqp, Sp_133540_xkag, Sp_134070_uhns, Sp_135070_prdn, Sp_135210_xweq, Sp_136700_qjet, Sp_137270_redw, Sp_137750_pqom,
Sp_138191z5278, Sp_138950_gnxt, Sp_139110_ccfq, Sp_140071z5381, Sp_140220_rhcf, Sp_140900_hiso, Sp_141650_ddus, Sp_142210_htyz, Sp_142350_igna, Sp_142870_nomu, Sp_144881z5612, Sp_146661z5704, Sp_147810_efda, Sp_148040_qqkw, Sp_148180_egzj, Sp_148411z5795, Sp_148411z5796, Sp_148411z5803, Sp_148411z5804, Sp_148411z5805, Sp_148411z5813, Sp_148760_dmqx, Sp_149690_aoya, Sp_151801z5983, Sp_152400_ahfk,
Sp_153921z6083, Sp_153961z6089, Sp_154730_oyuy, Sp_154740_sycp, Sp_154841z6154, Sp_154841z6164, Sp_155461z6201, Sp_156101z6244, Sp_156101z6245, Sp_156101z6251, Sp_156101z6252, Sp_156101z6255, Sp_156101z6263, Sp_157341z6339, Sp_157341z6346, Sp_157361z6370, Sp_157361z6381, Sp_157361z6386, Sp_157710_hsgt, Sp_158811z6457, Sp_158811z6467, Sp_158811z6486, Sp_158811z6488, Sp_158811z6493, Sp_158811z6494,
Sp_159980_tmni, Sp_161761z6672, Sp_162540_gcze, Sp_162971z6731, Sp_163811z6785, Sp_163811z6786, Sp_163811z6798, Sp_163811z6802, Sp_163811z6812, Sp_164010_pooe, Sp_164131z6852, Sp_164281z6870, Sp_164281z6895, Sp_164291z6899, Sp_164291z6914, Sp_164291z6935, Sp_164301z6937, Sp_164301z6953, Sp_164390_xyuj, Sp_164391z6975, Sp_164781z7010, Sp_164781z7014, Sp_164781z7017, Sp_164781z7019, Sp_164781z7024,
Sp_164801z7039, Sp_164801z7049, Sp_164801z7059, Sp_164801z7060, Sp_164801z7063, Sp_164801z7064, Sp_164801z7072, Sp_164801z7076, Sp_164801z7097, Sp_164801z7098, Sp_164801z7099, Sp_164801z7110, Sp_165780_qjjj, Sp_165820_gsrs, Sp_165851z7200, Sp_165851z7201, Sp_165851z7203, Sp_165851z7204, Sp_165851z7216, Sp_165960_yrap, Sp_166420_mmrs, Sp_166740_xowh, Sp_167261z7298, Sp_167271z7309, Sp_167271z7315,
Sp_167920_uwni, Sp_169771z7452, Sp_171291z7526, Sp_171291z7544, Sp_171301z7547, Sp_171301z7548, Sp_171301z7550, Sp_171301z7551, Sp_171501z7592, Sp_171501z7594, Sp_171501z7606, Sp_171651z7628, Sp_171651z7638, Sp_171651z7642, Sp_171651z7647, Sp_171651z7651, Sp_171651z7654, Sp_172360_cszh, Sp_172951z7749, Sp_173070_xrri, Sp_174021z7823, Sp_174021z7835, Sp_174021z7849, Sp_174021z7866, Sp_175660_wduc,
Sp_176831z8059, Sp_177461z8083, Sp_178041z8124, Sp_178690_yeoq, Sp_179411z8200, Sp_179411z8204, Sp_179411z8205, Sp_179530_qgpz, Sp_180011z8257, Sp_180011z8258, Sp_180011z8265, Sp_180171z8282, Sp_180181z8298, Sp_180181z8299, Sp_180181z8305, Sp_180660_wrjg, Sp_180671z8350, Sp_180671z8369, Sp_180671z8372, Sp_180671z8374, Sp_181981z8493, Sp_183131z8582, Sp_183131z8583, Sp_183131z8598, Sp_183131z8610,
Sp_183131z8613, Sp_183131z8628, Sp_183141z8633, Sp_183151z8640, Sp_183800_utcg, Sp_183911z8735, Sp_183981z8755, Sp_183981z8756, Sp_183981z8759, Sp_183981z8764, Sp_184001z8778, Sp_184001z8787, Sp_184001z8788, Sp_184001z8790, Sp_184001z8791, Sp_184001z8794, Sp_184001z8795, Sp_184011z8802, Sp_184011z8803, Sp_184011z8807, Sp_184051z8821, Sp_184051z8822, Sp_184121z8847, Sp_184121z8848, Sp_184121z8850,
Sp_184121z8859, Sp_184121z8872, Sp_184141z8881, Sp_186520_xstx, Sp_187071z9111, Sp_187941z9182, Sp_187950_effm, Sp_187951z9216, Sp_187961z9229, Sp_188040_mrum, Sp_188150_kjqc, Sp_188240_qygp, Sp_188750_thkt, Sp_188791z9306, Sp_189170_cznj, Sp_189260_ephs, Sp_189550_rsyj, Sp_189721z9440, Sp_189721z9441, Sp_189721z9466, Sp_189721z9467, Sp_189731z9476, Sp_189731z9479, Sp_189731z9480, Sp_189731z9482,
Sp_189731z9493, Sp_189731z9509, Sp_189741z9510, Sp_189741z9511, Sp_189821z9523, Sp_189821z9525, Sp_189821z9527, Sp_189821z9539, Sp_189930_mwdc, Sp_190341z9580, Sp_190341z9587, Sp_190341z9588, Sp_190341z9589, Sp_190351z9602, Sp_190351z9606, Sp_190351z9609, Sp_190351z9613, Sp_190361z9619, Sp_190361z9623, Sp_190361z9638, Sp_190571z9666, Sp_190840_swus, Sp_190890_sjfq, Sp_191720_dkaf, Sp_192241z9781,
Sp_192441z9809, Sp_192441z9822, Sp_192441z9827, Sp_192470_ihcz, Sp_192471z9858, Sp_192471z9864, Sp_192471z9874, Sp_192481z9897, Sp_192481z9898, Sp_192530_afpp, Sp_192831z9933, Sp_193120_trsy, Sp_193781z10008, Sp_193781z10009, Sp_193781z10015, Sp_193781z10016, Sp_193781z9995, Sp_193800_ncxw, Sp_193801z10029, Sp_193801z10034, Sp_193911z10043, Sp_194330_ufsq, Sp_194731z10102, Sp_194801z10109, Sp_194801z10124,
Sp_194801z10125, Sp_195320_ooek, Sp_195631z10224, Sp_195631z10228, Sp_195631z10229, Sp_195631z10236, Sp_195631z10237, Sp_195631z10238, Sp_195631z10239, Sp_195631z10249, Sp_195631z10257, Sp_195651z10270, Sp_195651z10280, Sp_195651z10282, Sp_195651z10284, Sp_196011z10339, Sp_196370_azrf, Sp_196671z10384, Sp_197020_mhaq, Sp_197351z10459, Sp_197351z10464, Sp_197531z10526, Sp_197531z10527, Sp_197541z10541, Sp_197561z10558,
Sp_197561z10571, Sp_197561z10574, Sp_197820_xrwa, Sp_199051z10748, Sp_199571z10812, Sp_199571z10815, Sp_199571z10816, Sp_199571z10817, Sp_199581z10832, Sp_199581z10836, Sp_199581z10869, Sp_199581z10875, Sp_199581z10877, Sp_199591z10882, Sp_199591z10902, Sp_199600_jmue, Sp_199601z10909, Sp_199601z10918, Sp_199601z10923, Sp_199980_uiri, Sp_200990_henh, Sp_201360_tsxf, Sp_201421z11091, Sp_202521z11219, Sp_202921z11287,
Sp_202921z11314, Sp_202921z11322, Sp_202921z11323, Sp_202921z11329, Sp_202921z11331, Sp_202921z11344, Sp_202921z11352, Sp_202921z11355, Sp_202921z11367, Sp_202921z11379, Sp_202921z11397, Sp_202921z11445, Sp_202921z11446, Sp_202931z11468, Sp_202931z11469, Sp_202931z11470, Sp_202931z11473, Sp_203101z11505, Sp_203931z11650, Sp_203931z11651, Sp_204011z11683, Sp_204011z11684, Sp_204210_ehye, Sp_204411z11721, Sp_204421z11737,
Sp_204421z11739, Sp_204541z11773, Sp_204541z11792, Sp_205331z11917, Sp_205571z11937, Sp_205711z11958, Sp_205711z11968, Sp_206241z12040, Sp_206741z12103, Sp_206751z12108, Sp_207481z12175, Sp_207631z12199, Sp_207711z12224, Sp_207811z12248, Sp_207811z12259, Sp_207821z12281, Sp_207821z12288, Sp_207821z12301, Sp_207821z12307, Sp_207821z12313, Sp_207821z12328, Sp_207821z12334, Sp_207821z12335, Sp_207821z12337, Sp_207821z12377,
Sp_207821z12390, Sp_207821z12393, Sp_207821z12406, Sp_207821z12407, Sp_207821z12411, Sp_207831z12430, Sp_207831z12433, Sp_207841z12440, Sp_207981z12458, Sp_208001z12482, Sp_208001z12483, Sp_208001z12489, Sp_208001z12490, Sp_208001z12491, Sp_208031z12564, Sp_208031z12567, Sp_208031z12569, Sp_208031z12572, Sp_208031z12577, Sp_208041z12604, Sp_208041z12606, Sp_208041z12616, Sp_208041z12618, Sp_208041z12623, Sp_208041z12640,
Sp_208041z12683, Sp_208041z12690, Sp_208041z12691, Sp_208171z12989, Sp_208181z13009, Sp_208181z13031, Sp_208181z13076, Sp_208181z13079, Sp_208181z13084, Sp_208201z13184, Sp_208201z13205, Sp_208210_crwp, Sp_208211z13211, Sp_208211z13216, Sp_208211z13221, Sp_208211z13222, Sp_208211z13231, Sp_208211z13234, Sp_208211z13264, Sp_208211z13285, Sp_208211z13291, Sp_208231z13303, Sp_208231z13313, Sp_208231z13324, Sp_208231z13338,
Sp_208231z13342, Sp_208231z13356, Sp_208231z13357, Sp_208231z13367, Sp_208231z13368, Sp_208231z13400, Sp_208231z13403, Sp_208231z13404, Sp_208231z13407, Sp_208231z13411, Sp_208231z13420, Sp_208231z13444, Sp_208231z13445, Sp_208231z13453, Sp_208241z13459, Sp_208241z13470, Sp_208251z13508, Sp_208251z13527, Sp_208251z13528, Sp_208251z13539, Sp_208251z13560, Sp_208251z13571, Sp_208251z13605, Sp_208251z13614, Sp_208261z13629,
Sp_208271z13645, Sp_208351z13728, Sp_208351z13739, Sp_208391z13818, Sp_208391z13824, Sp_208391z13833, Sp_208391z13834, Sp_208391z13859, Sp_208391z13860, Sp_208391z13869, Sp_208391z13872, Sp_208391z13880, Sp_208431z13909, Sp_208431z13913, Sp_208431z13934, Sp_208431z13936, Sp_208431z13937, Sp_208431z13938, Sp_208431z13939, Sp_208431z13946, Sp_208431z13962, Sp_208440_fdks, Sp_208441z13977, Sp_208441z13986, Sp_208441z13987,
Sp_208441z14002, Sp_208441z14004, Sp_208461z14061, Sp_208471z14074, Sp_208471z14080, Sp_208471z14081, Sp_208481z14089, Sp_208481z14092, Sp_208481z14097, Sp_208481z14098, Sp_208481z14099, Sp_208481z14100, Sp_208491z14116, Sp_208491z14122, Sp_208571z14313, Sp_208571z14347, Sp_208571z14427, Sp_208591z14477, Sp_208591z14560, Sp_208591z14588, Sp_208630_scas, Sp_208691z14760, Sp_208731z14817, Sp_208741z14826, Sp_208741z14833,
Sp_208750_xkek, Sp_208751z14840, Sp_208761z14853, Sp_208761z14855, Sp_208761z14856, Sp_208781z14922, Sp_208781z14937, Sp_208781z14946, Sp_208781z14968, Sp_208781z14989, Sp_208781z15035, Sp_208801z15120, Sp_208801z15129, Sp_208801z15130, Sp_208801z15133, Sp_208801z15134, Sp_208801z15135, Sp_208801z15148, Sp_208821z15171, Sp_208821z15172, Sp_208821z15177, Sp_208821z15178, Sp_208871z15312, Sp_208921z15362, Sp_208921z15380,
Sp_208951z15478, Sp_208951z15482, Sp_208951z15484, Sp_208971z15511, Sp_208971z15512, Sp_208971z15514, Sp_208971z15521, Sp_208971z15523, Sp_208971z15534, Sp_208981z15538, Sp_208991z15549, Sp_209031z15610, Sp_209031z15611, Sp_209041z15646, Sp_209061z15658, Sp_209071z15696, Sp_209071z15707, Sp_209121z15793, Sp_209161z15831, Sp_209171z15851, Sp_209241z15981, Sp_209241z15991, Sp_209261z16066, Sp_209271z16083, Sp_209271z16103,
Sp_209361z16200, Sp_209361z16203, Sp_209421z16234, Sp_209530_ftwc, Sp_209531z16270, Sp_209531z16273, Sp_209591z16351, Sp_209631z16416, Sp_209631z16417, Sp_209711z16475, Sp_209721z16481, Sp_209721z16500, Sp_209751z16530, Sp_209751z16531, Sp_209831z16603, Sp_209831z16617, Sp_209841z16629, Sp_210211z16838, Sp_210211z16840, Sp_210271z16892, Sp_210351z16962, Sp_210531z17137, Sp_210641z17219, Sp_210831z17286, Sp_210831z17290,
Sp_211011z17357, Sp_211311z17450, Sp_211480_shfn, Sp_211761z17687, Sp_211821z17704, Sp_211971z17788, Sp_212010_ngme, Sp_212041z17812, Sp_212371z17949, Sp_212590_dksr, Sp_212751z18044, Sp_212881z18072, Sp_214011z18252, Sp_214031z18258, Sp_214071z18276, Sp_214541z18398, Sp_215131z18477, Sp_216001z18566, Sp_216491z18602
